EMBL GEMs Niastella populi 208: Alternate Carbon Metabolism
Organism: Niastella populi 208
111 reactions and 97 genes.
The model file names no subsystems; reactions are grouped by the subsystem or pathway that their identifiers have in BiGG, VMH, KEGG or MetaCyc, so a group may be only a fragment of its pathway.

1. S-Propane-1,2-diol facilitated transport (12PPDt)
   (S)-Propane-1,2-diol [extracellular space] <=> (S)-Propane-1,2-diol [cytosol]

2. Lacaldehyde reductase (S-propane-1,2-diol forming) (LCARS), EC 1.1.1.77
   H+ + L-Lactaldehyde + NADH <=> (S)-Propane-1,2-diol + NAD+  (cytosol)
   Genes: WP_081160584.1 or WP_081164489.1

3. 5-dehydro-D-gluconate reductase (5DGLCNR), EC 1.1.1.69
   5-Dehydro-D-gluconate + H+ + NADPH <=> D-Gluconate + NADP+  (cytosol)
   Genes: WP_081169918.1

4. Gluconokinase (GNK), EC 2.7.1.12
   ATP + D-Gluconate => 6-Phospho-D-gluconate + ADP + H+  (cytosol)
   Genes: WP_081163824.1

5. Arabinose-5-phosphate isomerase (A5PISO), EC 5.3.1.13
   D-Ribulose 5-phosphate <=> D-Arabinose 5-phosphate  (cytosol)
   Genes: WP_081164116.1

6. Acetate-CoA ligase (ADP-forming) (ACCOAL), EC 6.2.1.13
   ATP + CoA + Propionate (n-C3:0) => ADP + Phosphate + Propanoyl-CoA  (cytosol)
   Genes: WP_081159768.1

7. Pyruvate synthase (POR3b)
   2-Oxobutanoate + CoA + Ferredoxin (oxidized form 4:2) <=> CO2 + H+ + Propanoyl-CoA + Ferredoxin (reduced form 4:2)  (cytosol)

8. Butyraldehyde:ferredoxin oxidoreductase (BUTAFDOR)
   Butanal + H2O + Ferredoxin (oxidized form 4:2) <=> Butyrate (n-C4:0) + 3 H+ + Ferredoxin (reduced form 4:2)  (cytosol)

9. 4-methyl-2-oxopentaoate dehydrogenase (ferredoxin) (VOR1b)
   4-Methyl-2-oxopentanoate + CoA + Ferredoxin (oxidized form 4:2) <=> CO2 + H+ + Isovaleryl-CoA + Ferredoxin (reduced form 4:2)  (cytosol)

10. 3-methyl-2-oxopentanoate dehydrogenase (ferredoxin) (VOR3b)
   (S)-3-Methyl-2-oxopentanoate + CoA + Ferredoxin (oxidized form 4:2) <=> CO2 + H+ + 2-Methylbutanoyl-CoA + Ferredoxin (reduced form 4:2)  (cytosol)

11. N-acetylmuramate 6-phosphate hydrolase (ACM6PH), EC 4.2.1.126
   N-acetylmuramate 6-phosphate + H2O => N-Acetyl-D-glucosamine 6-phosphate + D-Lactate  (cytosol)
   Genes: WP_081164295.1

12. N-acetylglucosamine-6-phosphate deacetylase (AGDC), EC 3.5.1.25
   N-Acetyl-D-glucosamine 6-phosphate + H2O => Acetate + D-Glucosamine 6-phosphate  (cytosol)
   Genes: WP_081164186.1

13. Glucosamine-6-phosphate deaminase (G6PDA), EC 3.5.99.6
   D-Glucosamine 6-phosphate + H2O => D-Fructose 6-phosphate + Ammonium  (cytosol)
   Genes: WP_081169673.1

14. D-fructose 6-phosphate phosphatase (F6PP)
   D-Fructose 6-phosphate + H2O => D-Fructose + Phosphate  (cytosol)
   Genes: WP_081159333.1

15. Hexokinase (D-fructose:ATP) (HEX7), EC 2.7.1.4
   ATP + D-Fructose => ADP + D-Fructose 6-phosphate + H+  (cytosol)
   Genes: WP_081164196.1 or WP_081168206.1 or WP_081170051.1

16. Mannose-6-phosphate isomerase (MAN6PI), EC 5.3.1.8
   D-Mannose 6-phosphate <=> D-Fructose 6-phosphate  (cytosol)
   Genes: WP_081159208.1 or WP_081159698.1 or WP_081162070.1 or WP_081163386.1 or WP_081170054.1

17. Xylose isomerase (XYLI2), EC 5.3.1.5
   D-Glucose <=> D-Fructose  (cytosol)
   Genes: WP_081168979.1

18. N-acetylmannosamine 6-phosphate epimerase (AMANAPEr), EC 5.1.3.9
   N-Acetyl-D-mannosamine 6-phosphate <=> N-Acetyl-D-glucosamine 6-phosphate  (cytosol)

19. N-Acetylneuraminate lyase (ACNML), EC 4.1.3.3
   N-Acetylneuraminate => N-Acetyl-D-mannosamine + Pyruvate  (cytosol)
   Genes: WP_081169221.1 or WP_081169223.1

20. N-acetyl-D-mannosamine kinase (AMANK), EC 2.7.1.60
   N-Acetyl-D-mannosamine + ATP => N-Acetyl-D-mannosamine 6-phosphate + ADP + H+  (cytosol)

21. Alcohol dehydrogenase (methanol) (ALCD1), EC 1.1.1.244
   Methanol + NAD+ <=> Formaldehyde + H+ + NADH  (cytosol)
   Genes: WP_081164489.1

22. Alcohol dehydrogenase (glycerol) (ALCD19), EC 1.1.1.72
   D-Glyceraldehyde + H+ + NADH <=> Glycerol + NAD+  (cytosol)
   Genes: WP_081164489.1

23. Glycerol kinase (GLYK), EC 2.7.1.30
   ATP + Glycerol => ADP + Glycerol 3-phosphate + H+  (cytosol)
   Genes: WP_081162519.1 or WP_081162840.1

24. Glycerol-3-phosphatase (G3PT), EC 3.1.3.21
   Glycerol 3-phosphate + H2O => Glycerol + Phosphate  (cytosol)
   Genes: WP_081159333.1

25. Alcohol dehydrogenase (butanol) (ALCD4), EC 1.1.1, 1.1.1.-
   NAD+ + Butanol <=> Butanal + H+ + NADH  (cytosol)
   Genes: WP_081164489.1

26. Aldehyde dehydrogenase (phenylacetaldehyde, NAD) (ALDD19xr), EC 1.2.1.5
   H2O + NAD+ + Phenylacetaldehyde <=> 2 H+ + NADH + Phenylacetic acid  (cytosol)
   Genes: WP_081168640.1

27. Phenylacetate-CoA ligase (PACCOAL), EC 6.2.1.30
   ATP + CoA + Phenylacetic acid => AMP + Phenylacetyl-CoA + Diphosphate  (cytosol)

28. Ring 1,2-phenylacetyl-CoA epoxidase (NADPH) (PACCOAE)
   H+ + NADPH + O2 + Phenylacetyl-CoA => H2O + NADP+ + Ring 1,2-epoxyphenylacetyl-CoA  (cytosol)
   Genes: WP_081159072.1 and WP_081171356.1 and WP_081171358.1 and WP_081171360.1 and WP_081171362.1

29. Ring 1,2-epoxyphenylacetyl-CoA isomerase (oxepin-CoA forming) (REPHACCOAI)
   Ring 1,2-epoxyphenylacetyl-CoA <=> 2-oxepin-2(3H)-ylideneacetyl-CoA  (cytosol)
   Genes: WP_081171364.1

30. Oxepin-CoA hydrolase/ 3-oxo-5,6-dehydrosuberyl-CoA semialdehyde dehydrogenase (NADP+) (OXCOAHDH)
   2-oxepin-2(3H)-ylideneacetyl-CoA + 2 H2O + NADP+ => 3-oxo-5,6-dehydrosuberyl-CoA + 2 H+ + NADPH  (cytosol)
   Genes: WP_081171516.1

31. 3-oxo-5,6-dehydrosuberyl-CoA thiolase (OXDHCOAT), EC 2.3.1.223
   3-oxo-5,6-dehydrosuberyl-CoA + CoA => 2,3-dehydroadipyl-CoA + Acetyl-CoA  (cytosol)

32. 2,3-dehydroadipyl-CoA hydratase (DHACOAH), EC 4.2.1.17
   2,3-dehydroadipyl-CoA + H2O <=> (3S)-3-Hydroxyadipyl-CoA  (cytosol)

33. 3-hydroxyadipyl-CoA dehydrogenase (NAD+) (HADPCOADH3), EC 1.1.1.35
   (3S)-3-Hydroxyadipyl-CoA + NAD+ <=> H+ + NADH + 3-Oxoadipyl-CoA  (cytosol)
   Genes: WP_081159885.1

34. Allantoate amidohydrolase (ALLTAMH), EC 3.5.3.9
   Allantoate + 2 H+ + 2 H2O => CO2 + 2 Ammonium + (-)-Ureidoglycolate  (cytosol)
   Genes: WP_081163367.1

35. Altronate hydrolase (ALTRH), EC 4.2.1.7
   D-Altronate => 2-Dehydro-3-deoxy-D-gluconate + H2O  (cytosol)
   Genes: WP_081169007.1

36. 2-dehydro-3-deoxygluconokinase (DDGLK), EC 2.7.1.45
   2-Dehydro-3-deoxy-D-gluconate + ATP => 2-Dehydro-3-deoxy-D-gluconate 6-phosphate + ADP + H+  (cytosol)
   Genes: WP_081169534.1

37. L-fucose isomerase (ARABDI), EC 5.3.1.3
   D Arabinose <=> D-Ribulose  (cytosol)
   Genes: WP_081163827.1

38. L-arabinose isomerase (ARAI), EC 5.3.1.4
   L-Arabinose <=> L-Ribulose  (cytosol)
   Genes: WP_081163678.1

39. L-ribulokinase (L-ribulose) (RBK_L1), EC 2.7.1.16
   ATP + L-Ribulose => ADP + H+ + L-Ribulose 5-phosphate  (cytosol)
   Genes: WP_081163676.1

40. L-ribulose-phosphate 4-epimerase (RBP4E), EC 5.1.3.4
   L-Ribulose 5-phosphate <=> D-Xylulose 5-phosphate  (cytosol)
   Genes: WP_081163677.1

41. Arginine deiminase (ARGDr), EC 3.5.3.6
   L-Arginine + H2O => L-Citrulline + Ammonium  (cytosol)
   Genes: WP_081168964.1

42. 3,5-cyclic-nucleotide phosphodiesterase (CDGUNPD)
   H2O + Cyclic diguanosine monophosphate => H+ + 5-Phosphoguanylyl(3->5)guanosine  (cytosol)
   Genes: WP_081159056.1 or WP_081163138.1 or WP_081167709.1 or WP_081167820.1

43. 2,4-dihydroxyhept-2-ene-1,7-dioic acid aldolase (DHEDAA), EC 4.1.2.52
   2,4-Dihydroxyhept-2-enedioate => Pyruvate + Succinic semialdehyde  (cytosol)

44. D(-)-tartrate dehydratase (DTARTD), EC 4.2.1.81
   D-tartrate => H2O + Oxaloacetate  (cytosol)
   Genes: WP_081168970.1

45. Beta-fructofuranosidase (FFSD), EC 3.2.1.26
   H2O + Sucrose 6-phosphate => D-Fructose + D-Glucose 6-phosphate  (cytosol)

46. Phosphoglucomutase (PGMT), EC 5.4.2.5
   D-Glucose 1-phosphate <=> D-Glucose 6-phosphate  (cytosol)
   Genes: WP_081158477.1 or WP_081170561.1

47. Formyl-CoA Transferase (FORCT), EC 2.8.3.16
   Formyl-CoA + Oxalate <=> Formate + Oxalyl-CoA  (cytosol)
   Genes: WP_081163667.1

48. D-galactose 1-phosphatase (GAL1PPpp), EC 3.1.3.94
   Alpha-D-Galactose 1-phosphate + H2O => D-Galactose + Phosphate  (periplasm)
   Genes: WP_081164365.1

49. Galactarate dehydratase (GALCTD), EC 4.2.1.42
   D-Galactarate => 5-Dehydro-4-deoxy-D-glucarate + H2O  (cytosol)
   Genes: WP_081169007.1

50. 5-dehydro-4-deoxyglucarate aldolase (GLCRAL), EC 4.1.2.20
   5-Dehydro-4-deoxy-D-glucarate => 2-Hydroxy-3-oxopropanoate + Pyruvate  (cytosol)

51. Hydroxypyruvate isomerase (HPYRI), EC 5.3.1.22
   Hydroxypyruvate <=> 2-Hydroxy-3-oxopropanoate  (cytosol)
   Genes: WP_081170665.1

52. Tartronate semialdehyde reductase (TRSARr), EC 1.1.1.60
   2-Hydroxy-3-oxopropanoate + H+ + NADH <=> (R)-Glycerate + NAD+  (cytosol)
   Genes: WP_081171439.1

53. A-galactosidase (melibiose) (GALS3), EC 3.2.1.22
   H2O + Melibiose => D-Galactose + D-Glucose  (cytosol)
   Genes: WP_081161666.1 or WP_081164360.1 or WP_081169396.1

54. Galactokinase (GALKr), EC 2.7.1.6
   ATP + D-Galactose <=> ADP + Alpha-D-Galactose 1-phosphate + H+  (cytosol)
   Genes: WP_081159681.1

55. UDPglucose--hexose-1-phosphate uridylyltransferase (UGLT), EC 2.7.7.12
   Alpha-D-Galactose 1-phosphate + UDPglucose <=> D-Glucose 1-phosphate + UDPgalactose  (cytosol)

56. UDPglucose 4-epimerase (UDPG4E), EC 5.1.3.2
   UDPglucose <=> UDPgalactose  (cytosol)
   Genes: WP_081159888.1 or WP_081169045.1 or WP_081170597.1

57. Galactitol-1-phosphate dehydrogenase (GLTPD), EC 1.1.1.251, 1.1.1.
   Galactitol 1-phosphate + NAD+ <=> H+ + NADH + D-Tagatose 6-phosphate  (cytosol)
   Genes: WP_081169990.1

58. Phosphofructokinase (PFK_2), EC 2.7.1.56
   ATP + D-Tagatose 6-phosphate => ADP + H+ + D-Tagatose 1,6-biphosphate  (cytosol)
   Genes: WP_081168966.1 or WP_081171191.1

59. Tagatose-bisphosphate aldolase (TGBPA), EC 4.1.2.40
   D-Tagatose 1,6-biphosphate <=> Dihydroxyacetone phosphate + Glyceraldehyde 3-phosphate  (cytosol)

60. Rhamnulose-1-phosphate aldolase (RMPA), EC 4.1.2.19
   L-Rhamnulose 1-phosphate <=> Dihydroxyacetone phosphate + L-Lactaldehyde  (cytosol)

61. Glucuronate isomerase (D-glucuronate) (GUI1), EC 5.3.1.12
   D-Glucuronate <=> D-Fructuronate  (cytosol)
   Genes: WP_081169006.1

62. Mannonate oxidoreductase (MANAO), EC 1.1.1.57
   D-Mannonate + NAD+ <=> D-Fructuronate + H+ + NADH  (cytosol)

63. Glucuronate isomerase (D-galacturonate) (GUI2), EC 5.3.1.12
   D-Galacturonate <=> D-Tagaturonate  (cytosol)
   Genes: WP_081169006.1

64. Tagaturonate reductase (TAGURr), EC 1.1.1.58
   D-Altronate + NAD+ <=> H+ + NADH + D-Tagaturonate  (cytosol)
   Genes: WP_081169008.1

65. Hydroxypyruvate reductase (NADH) (HPYRRx), EC 1.1.1.81
   H+ + Hydroxypyruvate + NADH => (R)-Glycerate + NAD+  (cytosol)
   Genes: WP_081164109.1 or WP_081168504.1 or WP_081170675.1

66. Ketoinositol reductase (INOSR)
   Myo-Inositol + NADP+ <=> H+ + NADPH + 2-Inosose  (cytosol)
   Genes: WP_081160687.1 or WP_081169960.1

67. B-galactosidase (LACZ), EC 3.2.1.23
   H2O + Lactose => D-Galactose + D-Glucose  (cytosol)
   Genes: WP_081163965.1 or WP_081164052.1 or WP_081164751.1 or WP_081168126.1 or WP_081171474.1

68. B-galactosidase (LACZpp), EC 3.2.1.23
   H2O + Lactose => D-Galactose + D-Glucose  (periplasm)
   Genes: WP_081171474.1

69. Lyxose isomerase (LYXI), EC 5.3.1.-
   L-Lyxose => L-Xylulose  (cytosol)

70. L-xylulokinase (XYLK2), EC 2.7.1.53
   ATP + L-Xylulose => ADP + H+ + L-Xylulose 5-phosphate  (cytosol)
   Genes: WP_081163676.1

71. L-xylulose 5-phosphate 3-epimerase (X5PL3E), EC 5.1.3.22
   L-Xylulose 5-phosphate => L-Ribulose 5-phosphate  (cytosol)
   Genes: WP_081163677.1

72. 2-methylcitrate dehydratase (MCITD), EC 4.2.1.79
   2-Methylcitrate => Cis-2-Methylaconitate + H2O  (cytosol)

73. 2-methylisocitrate dehydratase (MICITDr), EC 4.2.1.99
   Cis-2-Methylaconitate + H2O <=> Methylisocitrate  (cytosol)
   Genes: WP_081170168.1

74. Methylmalonyl-CoA mutase (MMM2), EC 5.4.99.2
   Succinyl-CoA => (R)-Methylmalonyl-CoA  (cytosol)
   Genes: WP_081166293.1 and WP_081168953.1

75. Methylmalonyl-CoA epimerase (MME), EC 5.1.99.1
   (R)-Methylmalonyl-CoA <=> (S)-Methylmalonyl-CoA  (cytosol)
   Genes: WP_081166266.1

76. D-mannonate hydrolyase (MNNH), EC 4.2.1.8
   D-Mannonate => 2-Dehydro-3-deoxy-D-gluconate + H2O  (cytosol)
   Genes: WP_081161838.1 or WP_081162696.1

77. Phosphoglycolate phosphatase (PGLYCP), EC 3.1.3.18
   2-Phosphoglycolate + H2O => Glycolate + Phosphate  (cytosol)
   Genes: WP_081164546.1 or WP_081166670.1 or WP_081169435.1

78. Phosphomannomutase (PMANM), EC 5.4.2.8
   D-Mannose 1-phosphate <=> D-Mannose 6-phosphate  (cytosol)
   Genes: WP_081163822.1 or WP_081164417.1

79. Mannose 6-phosphate phosphatase (MN6PP)
   H2O + D-Mannose 6-phosphate => D-Mannose + Phosphate  (cytosol)
   Genes: WP_081159333.1 or WP_081167737.1

80. Hexokinase (D-mannose:ATP) (HEX4), EC 2.7.1.7
   ATP + D-Mannose => ADP + H+ + D-Mannose 6-phosphate  (cytosol)
   Genes: WP_081164196.1

81. Phosphopentomutase 2 (deoxyribose) (PPM2), EC 5.4.2.7
   2-Deoxy-D-ribose 1-phosphate <=> 2-Deoxy-D-ribose 5-phosphate  (cytosol)

82. Deoxyribose-phosphate aldolase (DRPA), EC 4.1.2.4
   2-Deoxy-D-ribose 5-phosphate => Acetaldehyde + Glyceraldehyde 3-phosphate  (cytosol)
   Genes: WP_081162310.1

83. Aldehyde dehydrogenase (acetaldehyde, NAD) (ALDD2x), EC 1.2.1.5
   Acetaldehyde + H2O + NAD+ => Acetate + 2 H+ + NADH  (cytosol)
   Genes: WP_081158841.1 or WP_081160584.1 or WP_081168268.1 or WP_081168640.1

84. L-rhamnose isomerase (RMI), EC 5.3.1.14
   L-Rhamnose <=> L-Rhamnulose  (cytosol)
   Genes: WP_081163696.1

85. Rhamnulokinase (RMK), EC 2.7.1.5
   ATP + L-Rhamnulose => ADP + H+ + L-Rhamnulose 1-phosphate  (cytosol)

86. Sucrose hydrolyzing enzyme (SUCR), EC 3.2.1.48
   H2O + Sucrose => D-Fructose + D-Glucose  (cytosol)
   Genes: WP_081163724.1

87. Trehalose-6-phosphate hydrolase (TRE6PH), EC 3.2.1.93
   H2O + Alpha,alpha'-Trehalose 6-phosphate => D-Glucose 6-phosphate + D-Glucose  (cytosol)
   Genes: WP_081163724.1

88. Alpha,alpha-trehalase (periplasm) (TREHpp), EC 3.2.1.28
   H2O + Trehalose => 2 D-Glucose  (periplasm)
   Genes: WP_081159638.1

89. Xylose isomerase (XYLI1), EC 5.3.1.5
   D-Xylose <=> D-Xylulose  (cytosol)
   Genes: WP_081168979.1

90. Xylulokinase (XYLK), EC 2.7.1.17
   ATP + D-Xylulose => ADP + H+ + D-Xylulose 5-phosphate  (cytosol)
   Genes: WP_081163676.1 or WP_081163695.1 or WP_081168980.1

91. Amylomaltase (maltotriose) (AMALT1), EC 2.4.1.25
   Maltose + Maltotriose => D-Glucose + Maltotetraose  (cytosol)
   Genes: WP_081168614.1

92. Amylomaltase (maltotetraose) (AMALT2), EC 2.4.1.25
   Maltose + Maltotetraose => D-Glucose + Maltopentaose  (cytosol)
   Genes: WP_081168614.1

93. Amylomaltase (maltopentaose) (AMALT3), EC 2.4.1.25
   Maltose + Maltopentaose => D-Glucose + Maltohexaose  (cytosol)
   Genes: WP_081168614.1

94. Amylomaltase (maltohexaose) (AMALT4), EC 2.4.1.25
   Maltose + Maltohexaose => D-Glucose + Maltoheptaose  (cytosol)
   Genes: WP_081168614.1

95. Maltodextrin glucosidase (maltoheptaose) (MLTG5), EC 3.2.1.20
   H2O + Maltoheptaose => D-Glucose + Maltohexaose  (cytosol)
   Genes: WP_081163724.1 or WP_081164360.1 or WP_081169396.1

96. Maltodextrin glucosidase (maltohexaose) (MLTG4), EC 3.2.1.20
   H2O + Maltohexaose => D-Glucose + Maltopentaose  (cytosol)
   Genes: WP_081163724.1 or WP_081164360.1 or WP_081169396.1

97. Maltodextrin glucosidase (maltopentaose) (MLTG3), EC 3.2.1.74
   H2O + Maltopentaose => D-Glucose + Maltotetraose  (cytosol)
   Genes: WP_081163724.1 or WP_081164360.1 or WP_081169396.1

98. Maltodextrin glucosidase (maltotetraose) (MLTG2)
   H2O + Maltotetraose => D-Glucose + Maltotriose  (cytosol)
   Genes: WP_081163724.1 or WP_081164360.1 or WP_081169396.1

99. Maltodextrin glucosidase (maltotriose) (MLTG1), EC 3.2.1.20
   H2O + Maltotriose => D-Glucose + Maltose  (cytosol)
   Genes: WP_081163724.1 or WP_081164360.1 or WP_081169396.1

100. Maltose trehalose isomerase (MTI), EC 5.4.99.16
   Trehalose <=> Maltose  (cytosol)
   Genes: WP_081162905.1

101. Maltooligosyltrehalose synthase (maltotetraose) (MOTS1)
   Maltotetraose => Maltosyltrehalose  (cytosol)
   Genes: WP_081169140.1

102. Maltooligosyltrehalose trehalohydrolase (maltosyltrehalose) (MOTH1)
   H2O + Maltosyltrehalose => Maltose + Trehalose  (cytosol)
   Genes: WP_081169139.1

103. Alpha,alpha-trehalase (TREH), EC 3.2.1.28
   H2O + Trehalose => 2 D-Glucose  (cytosol)
   Genes: WP_081159638.1

104. Maltooligosyltrehalose synthase (maltopentaose) (MOTS2)
   Maltopentaose => Maltotriosyltrehalose  (cytosol)
   Genes: WP_081169140.1

105. Maltooligosyltrehalose trehalohydrolase (maltotriosyltrehalose) (MOTH2)
   H2O + Maltotriosyltrehalose => Maltotriose + Trehalose  (cytosol)
   Genes: WP_081169139.1

106. Maltooligosyltrehalose synthase (maltohexaose) (MOTS3)
   Maltohexaose => Maltotetraosyltrehalose  (cytosol)
   Genes: WP_081169140.1

107. Maltooligosyltrehalose trehalohydrolase (maltotetraosyltrehalose) (MOTH3)
   H2O + Maltotetraosyltrehalose => Maltotetraose + Trehalose  (cytosol)
   Genes: WP_081169139.1

108. Maltooligosyltrehalose synthase (maltoheptaose) (MOTS4)
   Maltoheptaose => Maltopentaosyltrehalose  (cytosol)
   Genes: WP_081169140.1

109. Maltooligosyltrehalose trehalohydrolase (maltopentaosyltrehalose) (MOTH4)
   H2O + Maltopentaosyltrehalose => Maltopentaose + Trehalose  (cytosol)
   Genes: WP_081169139.1

110. Ribose 5-phosphate phosphatase (R5PP)
   H2O + Alpha-D-Ribose 5-phosphate => Phosphate + D-Ribose  (cytosol)
   Genes: WP_081159333.1

111. Ribokinase (RBK), EC 2.7.1.15
   ATP + D-Ribose => ADP + H+ + Alpha-D-Ribose 5-phosphate  (cytosol)